One subsystem of AGORA2 Cutibacterium acnes PA 21 1 L1, a genome-scale metabolic model of Cutibacterium acnes PA 21 1 L1, version 2.01: 142 reactions and 104 genes.

reaction | equation | compartment | EC | gene rule | PMID
Demand for ATP, Cytosolic | ATP + Water -> ADP + proton + hydrogenphosphate | cytosol | - | - | -
DNA replication | -> DNA replication | cytosol | - | Cutibacterium_acnes_PA_21_1_L1__.RAST.CDS.11 and Cutibacterium_acnes_PA_21_1_L1__.RAST.CDS.265 and unknown genes and Cutibacterium_acnes_PA_21_1_L1__.RAST.CDS.1121 and Cutibacterium_acnes_PA_21_1_L1__.RAST.CDS.1124 and unknown genes and Cutibacterium_acnes_PA_21_1_L1__.RAST.CDS.1280 and Cutibacterium_acnes_PA_21_1_L1__.RAST.CDS.225 and (Cutibacterium_acnes_PA_21_1_L1__.RAST.CDS.1753 or Cutibacterium_acnes_PA_21_1_L1__.RAST.CDS.2364) and (Cutibacterium_acnes_PA_21_1_L1__.RAST.CDS.918 or Cutibacterium_acnes_PA_21_1_L1__.RAST.CDS.1880) and unknown gene and Cutibacterium_acnes_PA_21_1_L1__.RAST.CDS.1034 and Cutibacterium_acnes_PA_21_1_L1__.RAST.CDS.1739 and unknown gene and Cutibacterium_acnes_PA_21_1_L1__.RAST.CDS.1 and Cutibacterium_acnes_PA_21_1_L1__.RAST.CDS.268 and unknown gene and Cutibacterium_acnes_PA_21_1_L1__.RAST.CDS.12 and Cutibacterium_acnes_PA_21_1_L1__.RAST.CDS.2 and Cutibacterium_acnes_PA_21_1_L1__.RAST.CDS.1234 and unknown gene | -
Protein biosynthesis | -> Protein biosynthesis | cytosol | - | (Cutibacterium_acnes_PA_21_1_L1__.RAST.CDS.2288 or Cutibacterium_acnes_PA_21_1_L1__.RAST.CDS.1973) and (Cutibacterium_acnes_PA_21_1_L1__.RAST.CDS.2287 or Cutibacterium_acnes_PA_21_1_L1__.RAST.CDS.2018) and (Cutibacterium_acnes_PA_21_1_L1__.RAST.CDS.2286 or Cutibacterium_acnes_PA_21_1_L1__.RAST.CDS.1576) and Cutibacterium_acnes_PA_21_1_L1__.RAST.CDS.1975 and Cutibacterium_acnes_PA_21_1_L1__.RAST.CDS.1949 and Cutibacterium_acnes_PA_21_1_L1__.RAST.CDS.1541 and Cutibacterium_acnes_PA_21_1_L1__.RAST.CDS.1631 and Cutibacterium_acnes_PA_21_1_L1__.RAST.CDS.1987 and Cutibacterium_acnes_PA_21_1_L1__.RAST.CDS.1517 and Cutibacterium_acnes_PA_21_1_L1__.RAST.CDS.1206 and unknown gene and Cutibacterium_acnes_PA_21_1_L1__.RAST.CDS.1512 and Cutibacterium_acnes_PA_21_1_L1__.RAST.CDS.1583 and Cutibacterium_acnes_PA_21_1_L1__.RAST.CDS.1971 and unknown gene and Cutibacterium_acnes_PA_21_1_L1__.RAST.CDS.1976 and Cutibacterium_acnes_PA_21_1_L1__.RAST.CDS.2351 and Cutibacterium_acnes_PA_21_1_L1__.RAST.CDS.1281 and Cutibacterium_acnes_PA_21_1_L1__.RAST.CDS.2010 and Cutibacterium_acnes_PA_21_1_L1__.RAST.CDS.1978 and Cutibacterium_acnes_PA_21_1_L1__.RAST.CDS.890 and Cutibacterium_acnes_PA_21_1_L1__.RAST.CDS.2499 and Cutibacterium_acnes_PA_21_1_L1__.RAST.CDS.1253 and Cutibacterium_acnes_PA_21_1_L1__.RAST.CDS.1968 and Cutibacterium_acnes_PA_21_1_L1__.RAST.CDS.2001 and Cutibacterium_acnes_PA_21_1_L1__.RAST.CDS.1208 and Cutibacterium_acnes_PA_21_1_L1__.RAST.CDS.238 and Cutibacterium_acnes_PA_21_1_L1__.RAST.CDS.1986 and Cutibacterium_acnes_PA_21_1_L1__.RAST.CDS.1970 and Cutibacterium_acnes_PA_21_1_L1__.RAST.CDS.1979 and Cutibacterium_acnes_PA_21_1_L1__.RAST.CDS.1984 and Cutibacterium_acnes_PA_21_1_L1__.RAST.CDS.1516 and Cutibacterium_acnes_PA_21_1_L1__.RAST.CDS.2008 and Cutibacterium_acnes_PA_21_1_L1__.RAST.CDS.2255 and Cutibacterium_acnes_PA_21_1_L1__.RAST.CDS.1953 and Cutibacterium_acnes_PA_21_1_L1__.RAST.CDS.1969 and Cutibacterium_acnes_PA_21_1_L1__.RAST.CDS.1983 and Cutibacterium_acnes_PA_21_1_L1__.RAST.CDS.1259 and (Cutibacterium_acnes_PA_21_1_L1__.RAST.CDS.2289 or Cutibacterium_acnes_PA_21_1_L1__.RAST.CDS.1561) and Cutibacterium_acnes_PA_21_1_L1__.RAST.CDS.970 and (Cutibacterium_acnes_PA_21_1_L1__.RAST.CDS.1954 or Cutibacterium_acnes_PA_21_1_L1__.RAST.CDS.2251) and Cutibacterium_acnes_PA_21_1_L1__.RAST.CDS.1159 and Cutibacterium_acnes_PA_21_1_L1__.RAST.CDS.1974 and Cutibacterium_acnes_PA_21_1_L1__.RAST.CDS.2362 and unknown gene and Cutibacterium_acnes_PA_21_1_L1__.RAST.CDS.1952 and Cutibacterium_acnes_PA_21_1_L1__.RAST.CDS.1519 and Cutibacterium_acnes_PA_21_1_L1__.RAST.CDS.2009 and Cutibacterium_acnes_PA_21_1_L1__.RAST.CDS.891 and unknown gene and (Cutibacterium_acnes_PA_21_1_L1__.RAST.CDS.1339 or Cutibacterium_acnes_PA_21_1_L1__.RAST.CDS.2285) and unknown gene and Cutibacterium_acnes_PA_21_1_L1__.RAST.CDS.1425 and Cutibacterium_acnes_PA_21_1_L1__.RAST.CDS.1850 and Cutibacterium_acnes_PA_21_1_L1__.RAST.CDS.194 and Cutibacterium_acnes_PA_21_1_L1__.RAST.CDS.1972 and Cutibacterium_acnes_PA_21_1_L1__.RAST.CDS.1928 and Cutibacterium_acnes_PA_21_1_L1__.RAST.CDS.1967 and Cutibacterium_acnes_PA_21_1_L1__.RAST.CDS.1985 and Cutibacterium_acnes_PA_21_1_L1__.RAST.CDS.1549 and Cutibacterium_acnes_PA_21_1_L1__.RAST.CDS.1677 and Cutibacterium_acnes_PA_21_1_L1__.RAST.CDS.1977 and Cutibacterium_acnes_PA_21_1_L1__.RAST.CDS.1981 and Cutibacterium_acnes_PA_21_1_L1__.RAST.CDS.1929 and Cutibacterium_acnes_PA_21_1_L1__.RAST.CDS.2000 and Cutibacterium_acnes_PA_21_1_L1__.RAST.CDS.2363 and Cutibacterium_acnes_PA_21_1_L1__.RAST.CDS.2365 and Cutibacterium_acnes_PA_21_1_L1__.RAST.CDS.284 and Cutibacterium_acnes_PA_21_1_L1__.RAST.CDS.1980 and Cutibacterium_acnes_PA_21_1_L1__.RAST.CDS.408 and Cutibacterium_acnes_PA_21_1_L1__.RAST.CDS.965 and Cutibacterium_acnes_PA_21_1_L1__.RAST.CDS.1262 and Cutibacterium_acnes_PA_21_1_L1__.RAST.CDS.1951 and Cutibacterium_acnes_PA_21_1_L1__.RAST.CDS.1207 and Cutibacterium_acnes_PA_21_1_L1__.RAST.CDS.1992 and Cutibacterium_acnes_PA_21_1_L1__.RAST.CDS.1982 and Cutibacterium_acnes_PA_21_1_L1__.RAST.CDS.1520 | -
RNA transcription | -> RNA transcription | cytosol | - | unknown genes and Cutibacterium_acnes_PA_21_1_L1__.RAST.CDS.1560 and unknown gene and Cutibacterium_acnes_PA_21_1_L1__.RAST.CDS.1546 and Cutibacterium_acnes_PA_21_1_L1__.RAST.CDS.2006 and Cutibacterium_acnes_PA_21_1_L1__.RAST.CDS.1111 and unknown gene and Cutibacterium_acnes_PA_21_1_L1__.RAST.CDS.1604 and Cutibacterium_acnes_PA_21_1_L1__.RAST.CDS.2007 and Cutibacterium_acnes_PA_21_1_L1__.RAST.CDS.1950 and Cutibacterium_acnes_PA_21_1_L1__.RAST.CDS.2498 and Cutibacterium_acnes_PA_21_1_L1__.RAST.CDS.2441 | -
Boundary reactions, cytosol, leaves the system: 4-Hydroxy-benzyl alcohol; 5-deoxyribose; 5-Methylthio-D-ribose; Hydroquinone; Biotin; L-homocysteine; KDO(2)-lipid IV(A) with laurate; teichuronic acid (GlcA + GalNac, 45 repeating unit).
Boundary reactions, cytosol, both ways: 4,5-dihydroxy-2,3-pentanedione; Produced biomass; Peptidoglycan polymer (n-1 subunits).
Boundary reactions, extracellular space, both ways: meso-2,6-Diaminoheptanedioate; 2-Hydroxyphenylacetate; 4-Aminobenzoate; Acetate; N-acetyl-D-glucosamine; (R)-Acetoin; Adenine; Adenosylcobalamin; D-alanine; L-alanine; L-alanyl-L-aspartate; L-alanyl-L-glutamine; L-alanyl-L-glutamate; L-alanylglycine; L-alanyl-L-histidine; L-alanyl-L-leucine; L-alanyl-L-threonine; Allantoin; D-Arabinose; L-arabinose; Arabinotriose; Arbutin; L-arginine; Biotin; calcium(2+); Cob(I)alamin; Cob(II)alamin; Cadmium; cellobiose; L-cysteinylglycine; Citrate; Chloride; Carbon dioxide; Co2+; cytosine; Cu2+; L-cysteine; 2-deoxy-D-ribose; Fe2+; Fe3+; Folate; Formate; D-Fructose; Fumarate; D-Galactose; galactitol; D-Glucosamine; glycolaldehyde; D-glucose; Glycine; Glycyl-L-asparagine; Glycyl-L-aspartate; glycine betaine; Glycerol; Glycerol 3-phosphate; Gly-Cys; Glycyl-L-glutamine; Glycyl-L-glutamate; Glycylleucine; Glycyl-L-methionine; Glycylphenylalanine; Glycylproline; Glycyl-L-tyrosine; proton; Water; Hg2+; Hypoxanthine; L-isoleucine; Indole; myo-inositol; potassium; D-lactate; L-lactate; L-leucine; L-lysine; Maltose; Maltohexaose; maltotriose; D-Mannose; D-Methionine; L-methionine; L-methionyl-L-alanine; L-methionine-R-sulfoxide; L-Methionine Sulfoxide; magnesium; Mn2+; D-Mannitol; Nitrous oxide; Sodium; Nicotinate; Nicotinamide; Ammonium; NMN; Nitric oxide; Nitrite; Nitrate; O2; octadecanoate (n-C18:0); Ornithine; Lead; L-phenylalanine; Protoheme; hydrogenphosphate; (R)-Pantothenate; Propionate; Diphosphate; L-proline; Pyridoxine; D-ribose; Riboflavin; Salicin; D-glucitol; D-serine; L-serine; sulfate; Spermidine; Stachyose; Succinate; Sucrose; Thiamin; Trehalose; L-tryptophan; tetradecanoate (n-C14:0); L-tyrosine; uracil; L-valine; Zinc.

Genes: Cutibacterium_acnes_PA_21_1_L1__.RAST.CDS.11, Cutibacterium_acnes_PA_21_1_L1__.RAST.CDS.265, Cutibacterium_acnes_PA_21_1_L1__.RAST.CDS.1121, Cutibacterium_acnes_PA_21_1_L1__.RAST.CDS.1124, Cutibacterium_acnes_PA_21_1_L1__.RAST.CDS.1280, Cutibacterium_acnes_PA_21_1_L1__.RAST.CDS.225, Cutibacterium_acnes_PA_21_1_L1__.RAST.CDS.1753, Cutibacterium_acnes_PA_21_1_L1__.RAST.CDS.2364, Cutibacterium_acnes_PA_21_1_L1__.RAST.CDS.918, Cutibacterium_acnes_PA_21_1_L1__.RAST.CDS.1880, Cutibacterium_acnes_PA_21_1_L1__.RAST.CDS.1034, Cutibacterium_acnes_PA_21_1_L1__.RAST.CDS.1739, Cutibacterium_acnes_PA_21_1_L1__.RAST.CDS.1, Cutibacterium_acnes_PA_21_1_L1__.RAST.CDS.268, Cutibacterium_acnes_PA_21_1_L1__.RAST.CDS.12, Cutibacterium_acnes_PA_21_1_L1__.RAST.CDS.2, Cutibacterium_acnes_PA_21_1_L1__.RAST.CDS.1234, Cutibacterium_acnes_PA_21_1_L1__.RAST.CDS.2288, Cutibacterium_acnes_PA_21_1_L1__.RAST.CDS.1973, Cutibacterium_acnes_PA_21_1_L1__.RAST.CDS.2287, Cutibacterium_acnes_PA_21_1_L1__.RAST.CDS.2018, Cutibacterium_acnes_PA_21_1_L1__.RAST.CDS.2286, Cutibacterium_acnes_PA_21_1_L1__.RAST.CDS.1576, Cutibacterium_acnes_PA_21_1_L1__.RAST.CDS.1975, Cutibacterium_acnes_PA_21_1_L1__.RAST.CDS.1949, Cutibacterium_acnes_PA_21_1_L1__.RAST.CDS.1541, Cutibacterium_acnes_PA_21_1_L1__.RAST.CDS.1631, Cutibacterium_acnes_PA_21_1_L1__.RAST.CDS.1987, Cutibacterium_acnes_PA_21_1_L1__.RAST.CDS.1517, Cutibacterium_acnes_PA_21_1_L1__.RAST.CDS.1206, Cutibacterium_acnes_PA_21_1_L1__.RAST.CDS.1512, Cutibacterium_acnes_PA_21_1_L1__.RAST.CDS.1583, Cutibacterium_acnes_PA_21_1_L1__.RAST.CDS.1971, Cutibacterium_acnes_PA_21_1_L1__.RAST.CDS.1976, Cutibacterium_acnes_PA_21_1_L1__.RAST.CDS.2351, Cutibacterium_acnes_PA_21_1_L1__.RAST.CDS.1281, Cutibacterium_acnes_PA_21_1_L1__.RAST.CDS.2010, Cutibacterium_acnes_PA_21_1_L1__.RAST.CDS.1978, Cutibacterium_acnes_PA_21_1_L1__.RAST.CDS.890, Cutibacterium_acnes_PA_21_1_L1__.RAST.CDS.2499, Cutibacterium_acnes_PA_21_1_L1__.RAST.CDS.1253, Cutibacterium_acnes_PA_21_1_L1__.RAST.CDS.1968, Cutibacterium_acnes_PA_21_1_L1__.RAST.CDS.2001, Cutibacterium_acnes_PA_21_1_L1__.RAST.CDS.1208, Cutibacterium_acnes_PA_21_1_L1__.RAST.CDS.238, Cutibacterium_acnes_PA_21_1_L1__.RAST.CDS.1986, Cutibacterium_acnes_PA_21_1_L1__.RAST.CDS.1970, Cutibacterium_acnes_PA_21_1_L1__.RAST.CDS.1979, Cutibacterium_acnes_PA_21_1_L1__.RAST.CDS.1984, Cutibacterium_acnes_PA_21_1_L1__.RAST.CDS.1516, Cutibacterium_acnes_PA_21_1_L1__.RAST.CDS.2008, Cutibacterium_acnes_PA_21_1_L1__.RAST.CDS.2255, Cutibacterium_acnes_PA_21_1_L1__.RAST.CDS.1953, Cutibacterium_acnes_PA_21_1_L1__.RAST.CDS.1969, Cutibacterium_acnes_PA_21_1_L1__.RAST.CDS.1983, Cutibacterium_acnes_PA_21_1_L1__.RAST.CDS.1259, Cutibacterium_acnes_PA_21_1_L1__.RAST.CDS.2289, Cutibacterium_acnes_PA_21_1_L1__.RAST.CDS.1561, Cutibacterium_acnes_PA_21_1_L1__.RAST.CDS.970, Cutibacterium_acnes_PA_21_1_L1__.RAST.CDS.1954, Cutibacterium_acnes_PA_21_1_L1__.RAST.CDS.2251, Cutibacterium_acnes_PA_21_1_L1__.RAST.CDS.1159, Cutibacterium_acnes_PA_21_1_L1__.RAST.CDS.1974, Cutibacterium_acnes_PA_21_1_L1__.RAST.CDS.2362, Cutibacterium_acnes_PA_21_1_L1__.RAST.CDS.1952, Cutibacterium_acnes_PA_21_1_L1__.RAST.CDS.1519, Cutibacterium_acnes_PA_21_1_L1__.RAST.CDS.2009, Cutibacterium_acnes_PA_21_1_L1__.RAST.CDS.891, Cutibacterium_acnes_PA_21_1_L1__.RAST.CDS.1339, Cutibacterium_acnes_PA_21_1_L1__.RAST.CDS.2285, Cutibacterium_acnes_PA_21_1_L1__.RAST.CDS.1425, Cutibacterium_acnes_PA_21_1_L1__.RAST.CDS.1850, Cutibacterium_acnes_PA_21_1_L1__.RAST.CDS.194, Cutibacterium_acnes_PA_21_1_L1__.RAST.CDS.1972, Cutibacterium_acnes_PA_21_1_L1__.RAST.CDS.1928, Cutibacterium_acnes_PA_21_1_L1__.RAST.CDS.1967, Cutibacterium_acnes_PA_21_1_L1__.RAST.CDS.1985, Cutibacterium_acnes_PA_21_1_L1__.RAST.CDS.1549, Cutibacterium_acnes_PA_21_1_L1__.RAST.CDS.1677, Cutibacterium_acnes_PA_21_1_L1__.RAST.CDS.1977, Cutibacterium_acnes_PA_21_1_L1__.RAST.CDS.1981, Cutibacterium_acnes_PA_21_1_L1__.RAST.CDS.1929, Cutibacterium_acnes_PA_21_1_L1__.RAST.CDS.2000, Cutibacterium_acnes_PA_21_1_L1__.RAST.CDS.2363, Cutibacterium_acnes_PA_21_1_L1__.RAST.CDS.2365, Cutibacterium_acnes_PA_21_1_L1__.RAST.CDS.284, Cutibacterium_acnes_PA_21_1_L1__.RAST.CDS.1980, Cutibacterium_acnes_PA_21_1_L1__.RAST.CDS.408, Cutibacterium_acnes_PA_21_1_L1__.RAST.CDS.965, Cutibacterium_acnes_PA_21_1_L1__.RAST.CDS.1262, Cutibacterium_acnes_PA_21_1_L1__.RAST.CDS.1951, Cutibacterium_acnes_PA_21_1_L1__.RAST.CDS.1207, Cutibacterium_acnes_PA_21_1_L1__.RAST.CDS.1992, Cutibacterium_acnes_PA_21_1_L1__.RAST.CDS.1982, Cutibacterium_acnes_PA_21_1_L1__.RAST.CDS.1520, Cutibacterium_acnes_PA_21_1_L1__.RAST.CDS.1560, Cutibacterium_acnes_PA_21_1_L1__.RAST.CDS.1546, Cutibacterium_acnes_PA_21_1_L1__.RAST.CDS.2006, Cutibacterium_acnes_PA_21_1_L1__.RAST.CDS.1111, Cutibacterium_acnes_PA_21_1_L1__.RAST.CDS.1604, Cutibacterium_acnes_PA_21_1_L1__.RAST.CDS.2007, Cutibacterium_acnes_PA_21_1_L1__.RAST.CDS.1950, Cutibacterium_acnes_PA_21_1_L1__.RAST.CDS.2498, Cutibacterium_acnes_PA_21_1_L1__.RAST.CDS.2441

Subsystem: Exchange/demand reaction